MapMan bin: Cell cycle organisation > cytokinesis > cell-plate formation > SNARE cell-plate vesicle fusion complex > Qa-SNARE component KNOLLE
Species: Brassica napus
Database: MapMan bin assignment (PLAZA 5.0)
Identifier: 13.4.2.3.1
Parent bin: Cell cycle organisation > cytokinesis > cell-plate formation > SNARE cell-plate vesicle fusion complex

Genes assigned to this bin (4):
- A06p05550
- A08p35080
- C05p06660
- C08p11570
